One subsystem of AGORA2 Micrococcus luteus RIT304, a genome-scale metabolic model of Micrococcus luteus RIT304, version 2.01: 4 reactions and 5 genes.
Reactions are grouped by the subsystem they have in other AGORA2 strains.

reaction | equation | compartment | EC | gene rule | PMID
Alanyl Aminopeptidase (Cys-Gly) | L-cysteinylglycine + Water → L-cysteine + Glycine | cytoplasm | 3.4.11.1, 3.4.11.2, 3.4.11.23, 3.4.13.-, 3.4.13.18 | Micrococcus_luteus_RIT304__.RAST.CDS.1704 or Micrococcus_luteus_RIT304__.RAST.CDS.803 or Micrococcus_luteus_RIT304__.RAST.CDS.268 or Micrococcus_luteus_RIT304__.RAST.CDS.210 or Micrococcus_luteus_RIT304__.RAST.CDS.1195 | -
Gamma-Glutamylcysteine Synthetase | ATP + L-cysteine + L-glutamate → ADP + gamma-L-Glutamyl-L-cysteine + proton + hydrogenphosphate | cytoplasm | 6.3.2.2 | - | -
Glutathione Synthetase | ATP + gamma-L-Glutamyl-L-cysteine + Glycine → ADP + Reduced glutathione + proton + hydrogenphosphate | cytoplasm | 6.3.2.3 | - | -
Gamma-glutamyltransferase | L-cysteinylglycine + L-glutamate → Reduced glutathione + Water | cytoplasm | 2.3.2.2 | - | -

Subsystem: Glutathione metabolism